Organism: Gillisia hiemivivida. Proteins placed by automatic annotation (unreviewed entries).

Member: ribonucleoside-diphosphate reductase (EC 1.17.4.1). Genes: ES724_01385 (A0A5C6ZZG3)
  a 2'-deoxyribonucleoside 5'-diphosphate + [thioredoxin]-disulfide + H2O = a ribonucleoside 5'-diphosphate + [thioredoxin]-dithiol [RHEA:23252]
Other members. Genes: ES724_01390 (A0A5C7A1U6)

Pathway: DNA replication (genetic information processing) in Gillisia hiemivivida.
